Protein translocation > chloroplast > outer envelope TOC translocation system > preprotein receptor (Toc64-III)
Lactuca sativa, MapMan bin assignment (PLAZA 5.0)

Identifier: 23.1.2.4
Parent bin: Protein translocation > chloroplast > outer envelope TOC translocation system

Genes assigned to this bin (1):
- Lsat_1_v5_gn_8_301
